Protein biosynthesis > ribosome biogenesis > large ribosomal subunit (LSU) > LSU proteome > component RPL34
Punica granatum, MapMan bin assignment (PLAZA 5.0)

Identifier: 17.1.2.1.34
Parent bin: Protein biosynthesis > ribosome biogenesis > large ribosomal subunit (LSU) > LSU proteome

Genes assigned to this bin (2):
- PGR102G2004
- PGR142G0271
